AGORA2 Paenibacillus graminis RSA19: Starch and sucrose metabolism
Organism: Paenibacillus graminis RSA19
22 reactions and 26 genes.
Reactions are grouped by the subsystem they have in other AGORA2 strains.

1. Alpha-Amylase, Extracellular (Strch1 -> Strch2) (AMY1e)
   8 H2O + starch, structure 1 (1,6-{7[1,4-Glc], 4[1,4-Glc]}) -> 8 D-glucose + starch, structure 2 (1,6-{2[1,4-Glc], [1,4-Glc]})  (extracellular)

2. Oligo-1, 6-Glucosidase (Strch2 ->Strch3), Extracellular (O16G2e)
   H2O + starch, structure 2 (1,6-{2[1,4-Glc], [1,4-Glc]}) -> D-glucose + Maltose  (extracellular)

3. Alpha-Amylase, Extracellular (Glygn2 -> Glygn4) (AMY2e)
   glycogen, structure 2 (glycogenin-1,6-{7[1,4-Glc], 4[1,4-Glc]}) + 8 H2O -> 8 D-glucose + glycogen, structure 4 (glycogenin-1,6-{2[1,4-Glc], [1,4-Glc]})  (extracellular)

4. Oligo-1, 6-Glucosidase (Glygn4 -> Glygn5), Extracellular (O16G1e)
   glycogen, structure 4 (glycogenin-1,6-{2[1,4-Glc], [1,4-Glc]}) + H2O -> D-glucose + glycogen, structure 5 (glycogenin-2[1,4-Glc])  (extracellular)

5. Glucoamylase, Extracellular (Glygn5 -> Malt) (GAMYe)
   glycogen, structure 5 (glycogenin-2[1,4-Glc]) + H2O -> Tyr-194 of apo-glycogenin protein (primer for glycogen synthesis) + Maltose  (extracellular)

6. 1,4-beta-D-Glucan glucohydrolase (BGLA), EC 3.2.1.21
   cellobiose + H2O -> 2 D-glucose  (cytoplasm)
   Genes: Paenibacillus_graminis_RSA19.RAST.CDS.6529 or Paenibacillus_graminis_RSA19.RAST.CDS.1555 or Paenibacillus_graminis_RSA19.RAST.CDS.200 or Paenibacillus_graminis_RSA19.RAST.CDS.7068 or Paenibacillus_graminis_RSA19.RAST.CDS.5452 or Paenibacillus_graminis_RSA19.RAST.CDS.2430 or Paenibacillus_graminis_RSA19.RAST.CDS.119 or Paenibacillus_graminis_RSA19.RAST.CDS.3440 or Paenibacillus_graminis_RSA19.RAST.CDS.3471

7. beta-glucosidase (methyl-alpha-D-glucoside) (MADGBG), EC 3.2.1.21
   H2O + alpha-Methyl-D-glucoside <-> D-glucose + methanol  (cytoplasm)
   Genes: Paenibacillus_graminis_RSA19.RAST.CDS.1555 or Paenibacillus_graminis_RSA19.RAST.CDS.6529 or Paenibacillus_graminis_RSA19.RAST.CDS.200 or Paenibacillus_graminis_RSA19.RAST.CDS.7068 or Paenibacillus_graminis_RSA19.RAST.CDS.5452 or Paenibacillus_graminis_RSA19.RAST.CDS.2430 or Paenibacillus_graminis_RSA19.RAST.CDS.119 or Paenibacillus_graminis_RSA19.RAST.CDS.3440 or Paenibacillus_graminis_RSA19.RAST.CDS.3471

8. beta-glucosidase (MBDGBG), EC 3.2.1.21
   H2O + beta-Methylglucoside <-> D-glucose + methanol  (cytoplasm)
   Genes: Paenibacillus_graminis_RSA19.RAST.CDS.200 or Paenibacillus_graminis_RSA19.RAST.CDS.6529 or Paenibacillus_graminis_RSA19.RAST.CDS.1555 or Paenibacillus_graminis_RSA19.RAST.CDS.5452 or Paenibacillus_graminis_RSA19.RAST.CDS.7068 or Paenibacillus_graminis_RSA19.RAST.CDS.2430 or Paenibacillus_graminis_RSA19.RAST.CDS.3471 or Paenibacillus_graminis_RSA19.RAST.CDS.3440 or Paenibacillus_graminis_RSA19.RAST.CDS.119

9. Maltose phosphorylase (MLTP4), EC 2.4.1.8
   Maltose + phosphate <-> beta D-Glucose 1-phosphate + D-glucose  (cytoplasm)
   Genes: (Paenibacillus_graminis_RSA19.RAST.CDS.19 or Paenibacillus_graminis_RSA19.RAST.CDS.5865 or Paenibacillus_graminis_RSA19.RAST.CDS.3006 or Paenibacillus_graminis_RSA19.RAST.CDS.20 or Paenibacillus_graminis_RSA19.RAST.CDS.6902 or Paenibacillus_graminis_RSA19.RAST.CDS.480) and (Paenibacillus_graminis_RSA19.RAST.CDS.3006 or Paenibacillus_graminis_RSA19.RAST.CDS.19 or Paenibacillus_graminis_RSA19.RAST.CDS.5865 or Paenibacillus_graminis_RSA19.RAST.CDS.480 or Paenibacillus_graminis_RSA19.RAST.CDS.6902 or Paenibacillus_graminis_RSA19.RAST.CDS.20)

10. alpha,alpha-Trehalose:orthophosphate beta-D-glucosyltransferase (TREGLUDR2), EC 2.4.1.64
   phosphate + Trehalose <-> beta D-Glucose 1-phosphate + D-glucose  (cytoplasm)
   Genes: (Paenibacillus_graminis_RSA19.RAST.CDS.6902 or Paenibacillus_graminis_RSA19.RAST.CDS.480 or Paenibacillus_graminis_RSA19.RAST.CDS.20 or Paenibacillus_graminis_RSA19.RAST.CDS.3006 or Paenibacillus_graminis_RSA19.RAST.CDS.5865 or Paenibacillus_graminis_RSA19.RAST.CDS.19) and (Paenibacillus_graminis_RSA19.RAST.CDS.20 or Paenibacillus_graminis_RSA19.RAST.CDS.6902 or Paenibacillus_graminis_RSA19.RAST.CDS.480 or Paenibacillus_graminis_RSA19.RAST.CDS.5865 or Paenibacillus_graminis_RSA19.RAST.CDS.19 or Paenibacillus_graminis_RSA19.RAST.CDS.3006)

11. Maltodextrin glucosidase (dextrin) (DEXTRINASE), EC 3.2.1.20
   Dextrin + 5 H2O -> 6 D-glucose  (cytoplasm)
   Genes: Paenibacillus_graminis_RSA19.RAST.CDS.1246 or Paenibacillus_graminis_RSA19.RAST.CDS.3893 or Paenibacillus_graminis_RSA19.RAST.CDS.3009

12. beta-fructofuranosidase (FFSD), EC 3.2.1.26
   H2O + Sucrose 6-phosphate -> D-Fructose + D-Glucose 6-phosphate  (cytoplasm)
   Genes: Paenibacillus_graminis_RSA19.RAST.CDS.89 or Paenibacillus_graminis_RSA19.RAST.CDS.7351

13. glycogen synthase (ADPGlc) (GLCS1), EC 2.4.1.21
   ADP alpha-D-glucoside(2-) -> ADP + Glycogen + H+  (cytoplasm)
   Genes: Paenibacillus_graminis_RSA19.RAST.CDS.6053

14. glycogen phosphorylase (GLCP)
   Glycogen + phosphate -> D-Glucose 1-phosphate  (cytoplasm)
   Genes: Paenibacillus_graminis_RSA19.RAST.CDS.4348 or Paenibacillus_graminis_RSA19.RAST.CDS.4956 or Paenibacillus_graminis_RSA19.RAST.CDS.3997

15. Isomaltose 6-alpha-D-glucanohydrolase (ISOMALT), EC 3.2.1.10
   H2O + Isomaltose, Brachiose -> 2 D-glucose  (cytoplasm)
   Genes: Paenibacillus_graminis_RSA19.RAST.CDS.1246 or Paenibacillus_graminis_RSA19.RAST.CDS.3009 or Paenibacillus_graminis_RSA19.RAST.CDS.3893

16. Maltodextrin glucosidase (maltoheptaose) (MLTG5), EC 3.2.1.1
   H2O + maltoheptaose -> D-glucose + Maltohexaose  (cytoplasm)
   Genes: Paenibacillus_graminis_RSA19.RAST.CDS.3893 or Paenibacillus_graminis_RSA19.RAST.CDS.3009 or Paenibacillus_graminis_RSA19.RAST.CDS.1246

17. Maltodextrin glucosidase (maltohexaose) (MLTG4), EC 3.2.1.1
   H2O + Maltohexaose -> D-glucose + maltopentaose  (cytoplasm)
   Genes: Paenibacillus_graminis_RSA19.RAST.CDS.3893 or Paenibacillus_graminis_RSA19.RAST.CDS.3009 or Paenibacillus_graminis_RSA19.RAST.CDS.1246

18. Maltodextrin glucosidase (maltopentaose) (MLTG3), EC 3.2.1.1
   H2O + maltopentaose -> D-glucose + Maltotetraose  (cytoplasm)
   Genes: Paenibacillus_graminis_RSA19.RAST.CDS.3893 or Paenibacillus_graminis_RSA19.RAST.CDS.3009 or Paenibacillus_graminis_RSA19.RAST.CDS.1246

19. Maltodextrin glucosidase (maltotetraose) (MLTG2), EC 3.2.1.1
   H2O + Maltotetraose -> D-glucose + maltotriose  (cytoplasm)
   Genes: Paenibacillus_graminis_RSA19.RAST.CDS.1246 or Paenibacillus_graminis_RSA19.RAST.CDS.3009 or Paenibacillus_graminis_RSA19.RAST.CDS.3893

20. Maltodextrin Glucosidase (Maltotriose) (MLTG1), EC 3.2.1.20
   H2O + maltotriose -> D-glucose + Maltose  (cytoplasm)
   Genes: Paenibacillus_graminis_RSA19.RAST.CDS.1246 or Paenibacillus_graminis_RSA19.RAST.CDS.3009 or Paenibacillus_graminis_RSA19.RAST.CDS.3893

21. Alpha-Glucosidase (MALT), EC 3.2.1.20
   H2O + Maltose -> 2 D-glucose  (cytoplasm)
   Genes: Paenibacillus_graminis_RSA19.RAST.CDS.1246 or Paenibacillus_graminis_RSA19.RAST.CDS.3009 or Paenibacillus_graminis_RSA19.RAST.CDS.3893 or Paenibacillus_graminis_RSA19.RAST.CDS.6141

22. trehalose-6-phosphate hydrolase (TRE6PH), EC 3.2.1.93
   H2O + alpha,alpha-Trehalose 6-phosphate -> D-Glucose 6-phosphate + D-glucose  (cytoplasm)
   Genes: Paenibacillus_graminis_RSA19.RAST.CDS.260

Genes: Paenibacillus_graminis_RSA19.RAST.CDS.6529, Paenibacillus_graminis_RSA19.RAST.CDS.1555, Paenibacillus_graminis_RSA19.RAST.CDS.200, Paenibacillus_graminis_RSA19.RAST.CDS.7068, Paenibacillus_graminis_RSA19.RAST.CDS.5452, Paenibacillus_graminis_RSA19.RAST.CDS.2430, Paenibacillus_graminis_RSA19.RAST.CDS.119, Paenibacillus_graminis_RSA19.RAST.CDS.3440, Paenibacillus_graminis_RSA19.RAST.CDS.3471, Paenibacillus_graminis_RSA19.RAST.CDS.1246, Paenibacillus_graminis_RSA19.RAST.CDS.3893, Paenibacillus_graminis_RSA19.RAST.CDS.3009, Paenibacillus_graminis_RSA19.RAST.CDS.89, Paenibacillus_graminis_RSA19.RAST.CDS.7351, Paenibacillus_graminis_RSA19.RAST.CDS.4348, Paenibacillus_graminis_RSA19.RAST.CDS.4956, Paenibacillus_graminis_RSA19.RAST.CDS.3997, Paenibacillus_graminis_RSA19.RAST.CDS.6053, Paenibacillus_graminis_RSA19.RAST.CDS.6141, Paenibacillus_graminis_RSA19.RAST.CDS.19, Paenibacillus_graminis_RSA19.RAST.CDS.5865, Paenibacillus_graminis_RSA19.RAST.CDS.3006, Paenibacillus_graminis_RSA19.RAST.CDS.20, Paenibacillus_graminis_RSA19.RAST.CDS.6902, Paenibacillus_graminis_RSA19.RAST.CDS.480, Paenibacillus_graminis_RSA19.RAST.CDS.260